One subsystem of EMBL GEMs Oceanicola granulosus HTCC2516, a genome-scale metabolic model of Oceanicola granulosus HTCC2516: 4 reactions and 6 genes.
The model file names no subsystems; reactions are grouped by the subsystem or pathway that their identifiers have in BiGG, VMH, KEGG or MetaCyc, so a group may be only a fragment of its pathway.

- FAD + Glycerol 3-phosphate -> Dihydroxyacetone phosphate + FADH2 in the cytosol. Glycerol-3-phosphate dehydrogenase (FAD) (EC 1.1.99.5), encoded by WP_007254724.1.
- Myo-Inositol + NAD+ -> H+ + NADH + 2-Inosose in the cytosol. Inositol 2-dehydrogenase (EC 1.1.1.18), encoded by WP_007254521.1 or WP_040616300.1.
- Acetoacetate + Succinyl-CoA -> Acetoacetyl-CoA + Succinate in the cytosol. 3-oxoacid CoA-transferase (Succinyl-CoA: acetoacetate) (EC 2.8.3.5), encoded by WP_007255025.1 or (WP_007255023.1 and WP_007255025.1).
- ATP + Phosphate + Pyruvate -> AMP + H+ + Phosphoenolpyruvate + Diphosphate in the cytosol. Pyruvate,phosphate dikinase. (EC 2.7.9.1), encoded by WP_007255007.1.

Genes: WP_007254724.1, WP_007254521.1, WP_040616300.1, WP_007255025.1, WP_007255023.1, WP_007255007.1

Subsystem: Central Metabolism